Protein homeostasis > ubiquitin-proteasome system > ubiquitin-fold protein deconjugation
Arabidopsis thaliana, MapMan bin assignment (PLAZA 5.0)

Identifier: 19.2.3
Parent bin: Protein homeostasis > ubiquitin-proteasome system
Child terms with annotated genes: Protein homeostasis > ubiquitin-proteasome system > ubiquitin-fold protein deconjugation > ubiquitin deconjugation (39); Protein homeostasis > ubiquitin-proteasome system > ubiquitin-fold protein deconjugation > SUMO deconjugation (9); Protein homeostasis > ubiquitin-proteasome system > ubiquitin-fold protein deconjugation > RUB deconjugation (14); Protein homeostasis > ubiquitin-proteasome system > ubiquitin-fold protein deconjugation > UFM deconjugation (1)

Protein homeostasis > ubiquitin-proteasome system > ubiquitin-fold protein deconjugation > ubiquitin deconjugation (39):
- AT1G28120 (ubiquitin thioesterase otubain-like protein)
- AT1G50670 (OTU-like cysteine protease family protein)
- AT2G38025 (Cysteine proteinases superfamily protein)
- AT2G39320 (Cysteine proteinases superfamily protein)
- AT3G02070 (Cysteine proteinases superfamily protein)
- AT3G22260 (Cysteine proteinases superfamily protein)
- AT3G57810 (Cysteine proteinases superfamily protein)
- AT3G62940 (Cysteine proteinases superfamily protein)
- AT5G03330 (Cysteine proteinases superfamily protein)
- AT5G04250 (Cysteine proteinases superfamily protein)
- AT5G67170 (SEC-C motif-containing protein / OTU-like cysteine protease family protein)
- OTLD1 (OTU-like cysteine protease family protein)
- UBP1 (ubiquitin-specific protease 1)
- UBP10 (ubiquitin-specific protease 10)
- UBP11 (ubiquitin-specific protease 11)
- UBP12 (ubiquitin-specific protease 12)
- UBP13 (ubiquitin-specific protease 13)
- UBP15 (ubiquitin-specific protease 15)
- UBP16 (ubiquitin-specific protease 16)
- UBP17 (ubiquitin-specific protease 17)
- UBP18 (ubiquitin-specific protease 18)
- UBP19 (ubiquitin-specific protease 19)
- UBP2 (ubiquitin-specific protease 2)
- UBP22 (ubiquitin-specific protease 22)
- UBP23 (ubiquitin-specific protease 23)
- UBP24 (ubiquitin-specific protease 24)
- UBP25 (ubiquitin-specific protease 25)
- UBP26 (ubiquitin-specific protease 26)
- UBP27 (ubiquitin-specific protease 27)
- UBP3 (ubiquitin-specific protease 3)
- UBP4 (ubiquitin-specific protease 4)
- UBP5 (ubiquitin-specific protease 5)
- UBP6 (ubiquitin-specific protease 6)
- UBP7 (ubiquitin carboxyl-terminal hydrolase)
- UBP8 (ubiquitin-specific protease 8)
- UBP9 (ubiquitin-specific protease 9)
- UCH1 (Peptidase C12, ubiquitin carboxyl-terminal hydrolase 1)
- UCH2 (Peptidase C12, ubiquitin carboxyl-terminal hydrolase 1)
- UCH3 (ubiquitin C-terminal hydrolase 3)

Protein homeostasis > ubiquitin-proteasome system > ubiquitin-fold protein deconjugation > SUMO deconjugation (9):
AT1G09730, AT3G07090, AT3G48480, AT4G33620, ESD4, OTS2, ULP1A, ULP1B, ULP1D

Protein homeostasis > ubiquitin-proteasome system > ubiquitin-fold protein deconjugation > RUB deconjugation (14):
UCH2 CSN6B COP13 UCH3 FUS6 CSN5B CSN5A COP8 CSN6A FUS5 FUS12 COP9 AT5G60190 UCH1

Protein homeostasis > ubiquitin-proteasome system > ubiquitin-fold protein deconjugation > UFM deconjugation (1):
AT3G48380
